A KEGG organism pathway
Organism: Streptantibioticus cattleyicolor NRRL 8057 = DSM 46488 (Prokaryotes > Bacteria > Actinomycetota > Streptantibioticus)
Projected from a reference pathway through KEGG orthologs, so not all of it need apply to this organism.

[Genes]
- SCATT_36040: preprotein translocase subunit SecY [K03076]
- SCATT_35480: preprotein translocase subunit SecE [K03073]
- SCATT_10980: preprotein translocase subunit SecG [K03075]
- SCATT_53040: preprotein translocase subunit SecD [K03072]
- SCATT_53050: preprotein translocase subunit SecF [K03074]
- SCATT_53030: secreted protein [K03210]
- SCATT_31150: putative inner membrane protein translocase component YidC [K03217]
- SCATT_19990: preprotein translocase, SecA subunit [K03070; EC 7.4.2.8]
- SCATT_44220: signal recognition particle protein [K03106; EC 3.6.5.4]
- SCATT_44090: putative signal recognition particle receptor [K03110]
- SCATT_12560: ion transporting ATPase [K01551; EC 7.3.2.7, 7.3.-.-]
- SCATT_26490: hypothetical protein [K03116]
- SCATT_32010: twin-arginine translocation protein, TatA/E family subunit [K03116]
- SCATT_49100: hypothetical protein [K03116]
- SCATT_39920: sec-independent translocase [K03117]
- SCATT_51760: integral membrane protein [K03118]
- SCATT_44320: putative signal peptidase I [K03100; EC 3.4.21.89]
- SCATT_44330: signal peptidase I [K03100; EC 3.4.21.89]
- SCATT_44340: putative signal peptidase I [K03100; EC 3.4.21.89]
- SCATT_44350: signal peptidase I [K03100; EC 3.4.21.89]
- SCATT_p04100: signal peptidase [K03100; EC 3.4.21.89]
- SCATT_11890: lipoprotein signal peptidase [K03101; EC 3.4.23.36]
- SCATT_p13790: lipoprotein signal peptidase [K03101; EC 3.4.23.36]

The pathway described above: Protein export - Streptantibioticus cattleyicolor NRRL 8057 = DSM 46488
KEGG pathway scy03060
Class: Genetic Information Processing > Folding, sorting and degradation
